# Protein homeostasis > ubiquitin-proteasome system > membrane-associated protein degradation > ER-associated protein degradation (ERAD) > substrate processing

Organism: Durio zibethinus
Source: MapMan bin assignment (PLAZA 5.0)

Protein homeostasis > ubiquitin-proteasome system > membrane-associated protein degradation > ER-associated protein degradation (ERAD) > substrate processing > E4 multiubiquitination enzyme (UFD2) (2):
- Duzib264G1228
- Duzib147G0424

Protein homeostasis > ubiquitin-proteasome system > membrane-associated protein degradation > ER-associated protein degradation (ERAD) > substrate processing > ubiquitin-binding adaptor (UFD3) (1):
Duzib132G0528

Protein homeostasis > ubiquitin-proteasome system > membrane-associated protein degradation > ER-associated protein degradation (ERAD) > substrate processing > deubiquinating protease (OTU1) (1):
Duzib248G0794

Protein homeostasis > ubiquitin-proteasome system > membrane-associated protein degradation > ER-associated protein degradation (ERAD) > substrate processing > deglycosylating peptide:N-glycanase (PNG1) (1):
Duzib177G1118

Identifier: 19.2.4.2.3
Parent bin: Protein homeostasis > ubiquitin-proteasome system > membrane-associated protein degradation > ER-associated protein degradation (ERAD)
Child terms with annotated genes: Protein homeostasis > ubiquitin-proteasome system > membrane-associated protein degradation > ER-associated protein degradation (ERAD) > substrate processing > E4 multiubiquitination enzyme (UFD2) (2); Protein homeostasis > ubiquitin-proteasome system > membrane-associated protein degradation > ER-associated protein degradation (ERAD) > substrate processing > ubiquitin-binding adaptor (UFD3) (1); Protein homeostasis > ubiquitin-proteasome system > membrane-associated protein degradation > ER-associated protein degradation (ERAD) > substrate processing > deubiquinating protease (OTU1) (1); Protein homeostasis > ubiquitin-proteasome system > membrane-associated protein degradation > ER-associated protein degradation (ERAD) > substrate processing > deglycosylating peptide:N-glycanase (PNG1) (1)
